A KEGG organism pathway
Organism: Thermaerobacter sp. FW80 (Prokaryotes > Bacteria > Clostridia > Thermaerobacter)
Derived from the reference map by orthology, which does not show that the pathway is active here.

Reactions
L-Methionine => S-Adenosyl-L-methionine. Orthophosphate + Diphosphate + S-Adenosyl-L-methionine <=> ATP + L-Methionine + H2O (R00177, EC 2.5.1.6). Catalysed by S-adenosylmethionine synthetase: E1B22_04505.
cis-beta-D-Glucosyl-2-hydroxycinnamate => cis-2-Hydroxycinnamate. cis-beta-D-Glucosyl-2-hydroxycinnamate + H2O <=> cis-2-Hydroxycinnamate + D-Glucose (R04998, EC 3.2.1.21). Catalysed by beta-glucosidase: E1B22_08135.
3-Dehydroshikimate => 3,5-Dehydroshikimate. 3-Dehydroshikimate + NADP+ <=> 3,5-Dehydroshikimate + NADPH + H+ (R12885, EC 1.1.1.25). Catalysed by shikimate dehydrogenase: E1B22_04690.

The pathway described above: Biosynthesis of various plant secondary metabolites - Thermaerobacter sp. FW80
KEGG pathway thef00999
Class: Metabolism > Biosynthesis of other secondary metabolites
